One subsystem of EMBL GEMs Oleibacter marinus DSM 24913, a genome-scale metabolic model of Oleibacter marinus DSM 24913: 12 reactions and 15 genes.
The model file names no subsystems; reactions are grouped by the subsystem or pathway that their identifiers have in BiGG, VMH, KEGG or MetaCyc, so a group may be only a fragment of its pathway.

- L-Aspartate 4-semialdehyde + NADP+ + Phosphate <-> 4-Phospho-L-aspartate + H+ + NADPH in the cytosol. Aspartate-semialdehyde dehydrogenase (EC 1.2.1.11), encoded by WP_068441747.1.
- L-Aspartate + ATP <-> 4-Phospho-L-aspartate + ADP in the cytosol. Aspartate kinase (EC 2.7.2.4), encoded by WP_068438093.1 or WP_076515575.1.
- L-Allo-threonine + NADP+ <-> L-2-Amino-3-oxobutanoate + H+ + NADPH in the cytosol. L-allo-threonine dehydrogenase (EC 1.1.1.381), encoded by WP_076513414.1 or WP_076517643.1.
- L-Aspartate 4-semialdehyde + Pyruvate -> 2,3-Dihydrodipicolinate + H+ + 2 H2O in the cytosol. Dihydrodipicolinate synthase, encoded by WP_068435579.1 or WP_076517583.1.
- 2,3-Dihydrodipicolinate + H+ + NADPH -> NADP+ + 2,3,4,5-Tetrahydrodipicolinate in the cytosol. Dihydrodipicolinate reductase (NADPH) (EC 1.3.1.26), encoded by WP_076513442.1.
- H2O + Succinyl-CoA + 2,3,4,5-Tetrahydrodipicolinate -> CoA + N-Succinyl-2-L-amino-6-oxoheptanedioate in the cytosol. Tetrahydrodipicolinate succinylase (EC 2.3.1.117), encoded by WP_068441287.1.
- 2-Oxoglutarate + N-Succinyl-LL-2,6-diaminoheptanedioate <-> L-Glutamate + N-Succinyl-2-L-amino-6-oxoheptanedioate in the cytosol. Succinyldiaminopimelate transaminase (EC 2.6.1.17), encoded by WP_076517438.1.
- ATP + L-Homoserine -> ADP + H+ + O-Phospho-L-homoserine in the cytosol. Homoserine kinase (EC 2.7.1.39), encoded by WP_076514425.1.
- H2O + O-Phospho-L-homoserine -> Phosphate + L-Threonine in the cytosol. Threonine synthase (EC 4.2.3.1), encoded by WP_076514181.1.
- H2O + N-Succinyl-LL-2,6-diaminoheptanedioate -> LL-2,6-Diaminoheptanedioate + Succinate in the cytosol. Succinyl-diaminopimelate desuccinylase (EC 3.5.1.18), encoded by WP_076514611.1.
- LL-2,6-Diaminoheptanedioate <-> Meso-2,6-Diaminoheptanedioate in the cytosol. Diaminopimelate epimerase (EC 5.1.1.7), encoded by WP_076516805.1.
- Meso-2,6-Diaminoheptanedioate + H+ -> CO2 + L-Lysine in the cytosol. Diaminopimelate decarboxylase (EC 4.1.1.20), encoded by WP_076516803.1.

Subsystem: Threonine and Lysine Metabolism